Pathway: Sulfur relay system - Haemaphysalis longicornis (longhorned tick)
KEGG pathway hlg04122
Organism: Haemaphysalis longicornis (longhorned tick) (Eukaryotes > Animals > other Arthropods > Chelicerates)
Genes are placed on KEGG's reference pathway by orthology. The organism may not use every step.
Only part of this genome's gene assignments is listed here.
Class: Genetic Information Processing > Folding, sorting and degradation

[Genes]
* Ctu1 (144179386): cytoplasmic tRNA 2-thiolation protein 1 [K14168; EC 2.7.7.-]
